Phytoene biosynthesis in Lichtheimia corymbifera JMRC:FSU:9682

Class: Carotenoid biosynthesis. Proteins placed by automatic annotation (unreviewed entries).

Sub-pathway: all-trans-phytoene from geranylgeranyl diphosphate
Step 1 of 1: 15-cis-phytoene synthase (EC 2.5.1.32); lycopene beta-cyclase (EC 5.5.1.19). Genes: LCOR_04227.1 (A0A068RST9)
  2 (2E,6E,10E)-geranylgeranyl diphosphate = 15-cis-phytoene + 2 diphosphate [RHEA:34475]
  all-trans-lycopene = gamma-carotene [RHEA:32219]
  gamma-carotene = all-trans-beta-carotene [RHEA:32239]
